Target: TBC1D2B
Organism: Homo sapiens
Evidence: text mining, prediction, high-throughput screens or automatic expansion of pathway diagrams; not curated as such by hand
Identifier: Q9UPU7
Protein name: TBC1 domain family member 2B

Text-mined or predicted regulation:
- E2F4 (Transcription factor E2F4) regulates transcription of TBC1D2B [HTRIdb, PAZAR, DoRothEA confidence D; PMID 17531812]
- Transcription factors without a cited paper, each regulates transcription of TBC1D2B: BACH2, CREB1, ERG, LYL1, MAF, MAFB, MYB, MYOD1, NFKB1, NFKB2, NR4A1, RUNX1, RUNX2, TBX21, TCF3, TERF1 [ReMap, DoRothEA confidence D]; CEBPA, FOXP1, HNF4A, STAT1 [PAZAR, ReMap, DoRothEA confidence B]; CTCF [ENCODE-distal, PAZAR, DoRothEA confidence D]; E2F1 [ENCODE-proximal, PAZAR, DoRothEA confidence D]; EBF1, FLI1, STAT5B [ARACNe-GTEx, ReMap, DoRothEA confidence C]; EGR1, ETS1, FOS, FOXA1, GATA2, GATA3, MITF, SPI1, TAL1, TFAP2C [PAZAR, DoRothEA confidence D]; EP300, RAD21, SMC3 [ENCODE-distal]; TFAP4 [JASPAR, ReMap, DoRothEA confidence C]